Cytoskeleton organisation > microtubular network > microtubule Tubulin heterodimer formation > gamma-Tubulin Ring Complex (gamma-TuRC) > component GCP4
Trifolium pratense, MapMan bin assignment (PLAZA 5.0)

Identifier: 20.1.2.1.4
Parent bin: Cytoskeleton organisation > microtubular network > microtubule Tubulin heterodimer formation > gamma-Tubulin Ring Complex (gamma-TuRC)

Genes assigned to this bin (1):
- TPR.G33956
